Tyrosine metabolism - Sporosarcina ureae
KEGG pathway sure00350
Organism: Sporosarcina ureae (Prokaryotes > Bacteria > Bacilli > Sporosarcina)
Genes are placed on KEGG's reference pathway by orthology. The organism may not use every step.
Only part of this genome's gene assignments is listed here.
Class: Metabolism > Amino acid metabolism

## Reactions
L-Tyrosine <=> 3-(4-Hydroxyphenyl)pyruvate. L-Tyrosine + 2-Oxoglutarate <=> 3-(4-Hydroxyphenyl)pyruvate + L-Glutamate (R00734, EC 2.6.1.1, 2.6.1.9). Catalysed by aspartate aminotransferase: SporoP32a_15905; histidinol-phosphate aminotransferase: SporoP32a_03565, SporoP32a_15795.
Succinate semialdehyde => Succinate. Succinate semialdehyde + NAD+ + H2O <=> Succinate + NADH + H+ (R00713, EC 1.2.1.16). Catalysed by succinate-semialdehyde dehydrogenase / glutarate-semialdehyde dehydrogenase: gabD (SporoP32a_01860).
Succinate semialdehyde => Succinate. Succinate semialdehyde + NADP+ + H2O <=> Succinate + NADPH + H+ (R00714, EC 1.2.1.16, 1.2.1.79). Catalysed by succinate-semialdehyde dehydrogenase / glutarate-semialdehyde dehydrogenase: gabD.
3,4-Dihydroxyphenylethyleneglycol <=> 3,4-Dihydroxymandelaldehyde. 3,4-Dihydroxyphenylethyleneglycol + NAD+ <=> 3,4-Dihydroxymandelaldehyde + NADH + H+ (R04880, EC 1.1.1.1). Catalysed by S-(hydroxymethyl)glutathione dehydrogenase / alcohol dehydrogenase: SporoP32a_04725, SporoP32a_09365; alcohol dehydrogenase, propanol-preferring: SporoP32a_00725, SporoP32a_01370.
